Ubiquinone biosynthesis in Novacetimonas cocois

Class: Cofactor biosynthesis. Proteins placed by automatic annotation (unreviewed entries).

Member: 4-hydroxybenzoate polyprenyltransferase (EC 2.5.1.39). Genes: ubiA (NJLHNGOC_13515, A0A365YRH5)
  all-trans-octaprenyl diphosphate + 4-hydroxybenzoate = 4-hydroxy-3-(all-trans-octaprenyl)benzoate + diphosphate [RHEA:27782]
Member: 2-methoxy-6-polyprenyl-1,4-benzoquinol methylase (EC 2.1.1.201); demethylmenaquinone methyltransferase (EC 2.1.1.163). Genes: ubiE (NJLHNGOC_01995, A0A365Z0Q6)
  a 2-methoxy-6-(all-trans-polyprenyl)benzene-1,4-diol + S-adenosyl-L-methionine = a 5-methoxy-2-methyl-3-(all-trans-polyprenyl)benzene-1,4-diol + S-adenosyl-L-homocysteine + H(+) [RHEA:28286]
  a 2-demethylmenaquinol + S-adenosyl-L-methionine = a menaquinol + S-adenosyl-L-homocysteine + H(+) [RHEA:42640]
Member: 3-demethylubiquinol 3-O-methyltransferase (EC 2.1.1.64); 2-polyprenyl-6-hydroxyphenol methylase (EC 2.1.1.222). Genes: ubiG (NJLHNGOC_12785, A0A365YS38)
  a 3-demethylubiquinol + S-adenosyl-L-methionine = a ubiquinol + S-adenosyl-L-homocysteine + H(+) [RHEA:44380]
  a 3-(all-trans-polyprenyl)benzene-1,2-diol + S-adenosyl-L-methionine = a 2-methoxy-6-(all-trans-polyprenyl)phenol + S-adenosyl-L-homocysteine + H(+) [RHEA:31411]
Other members. Genes: NJLHNGOC_10555 (A0A365YTH6), NJLHNGOC_03740 (A0A365Z0T9)
